DTTP biosynthesis in Chania multitudinisentens RB-25

Class: Pyrimidine metabolism. Proteins placed by automatic annotation (unreviewed entries).

Member: thymidylate synthase (EC 2.1.1.45). Genes: thyA (Z042_06175, W0LB94)
  dUMP + (6R)-5,10-methylene-5,6,7,8-tetrahydrofolate = 7,8-dihydrofolate + dTMP [RHEA:12104]
